Organism: Mustela putorius furo. Proteins placed by automatic annotation (unreviewed entries).

Sub-pathway: myo-inositol from D-glucose 6-phosphate
Step 1 of 2: inositol-3-phosphate synthase (EC 5.5.1.4). Genes: G9K677, ISYNA1 (M3YVS2)
  D-glucose 6-phosphate = 1D-myo-inositol 3-phosphate [RHEA:10716]
Step 2 of 2: inositol-phosphate phosphatase (EC 3.1.3.25); D-galactose 1-phosphate phosphatase (EC 3.1.3.94). Genes: G9K5Q9, IMPA2 (M3XZI3)
  a myo-inositol phosphate + H2O = myo-inositol + phosphate [RHEA:24056]
  alpha-D-galactose 1-phosphate + H2O = D-galactose + phosphate [RHEA:29315]
  scyllo-inositol 1-phosphate + H2O = scyllo-inositol + phosphate [RHEA:82131]
  D-glucose 6-phosphate + H2O = D-glucose + phosphate [RHEA:16689]
  beta-D-fructose 1-phosphate + H2O = D-fructose + phosphate [RHEA:35603]
Step 2 of 2: inositol-phosphate phosphatase (EC 3.1.3.25); D-galactose 1-phosphate phosphatase (EC 3.1.3.94). Genes: G9K5Q8
  a myo-inositol phosphate + H2O = myo-inositol + phosphate [RHEA:24056]
  1D-myo-inositol 2-phosphate + H2O = myo-inositol + phosphate [RHEA:44152]
  adenosine 2'-phosphate + H2O = adenosine + phosphate [RHEA:37343]
  glycerol 2-phosphate + H2O = glycerol + phosphate [RHEA:13105]
  1D-myo-inositol 4-phosphate + H2O = myo-inositol + phosphate [RHEA:30735]
  alpha-D-galactose 1-phosphate + H2O = D-galactose + phosphate [RHEA:29315]
  1D-myo-inositol 5-phosphate + H2O = myo-inositol + phosphate [RHEA:44156]
  1D-myo-inositol 6-phosphate + H2O = myo-inositol + phosphate [RHEA:44160]
  alpha-D-glucose 1-phosphate + H2O = D-glucose + phosphate [RHEA:19933]
  1D-myo-inositol 1-phosphate + H2O = myo-inositol + phosphate [RHEA:27670]
  1D-myo-inositol 3-phosphate + H2O = myo-inositol + phosphate [RHEA:30739]
  beta-D-fructose 1-phosphate + H2O = D-fructose + phosphate [RHEA:35603]
  scyllo-inositol 1-phosphate + H2O = scyllo-inositol + phosphate [RHEA:82131]
  D-glucose 6-phosphate + H2O = D-glucose + phosphate [RHEA:16689]

Pathway: myo-inositol biosynthesis (polyol metabolism) in Mustela putorius furo.
